Protein translocation > chloroplast > inner envelope Sec2 post-import insertion system > component SecA2
Triticum turgidum, MapMan bin assignment (PLAZA 5.0)

Identifier: 23.1.4.1
Parent bin: Protein translocation > chloroplast > inner envelope Sec2 post-import insertion system

Genes assigned to this bin (2):
- TRITD4Av1G170500
- TRITD4Bv1G036910
